D-glycero-D-manno-heptose 7-phosphate biosynthesis in Pseudomonas indica

Class: Carbohydrate biosynthesis. Proteins placed by automatic annotation (unreviewed entries).

Sub-pathway: D-glycero-alpha-D-manno-heptose 7-phosphate and D-glycero-beta-D-manno-heptose 7-phosphate from sedoheptulose 7-phosphate
Step 1 of 1: D-sedoheptulose-7-phosphate isomerase (EC 5.3.1.28). Genes: gmhA (SAMN05216186_11171, A0A1G9FD57)
  2 D-sedoheptulose 7-phosphate = D-glycero-alpha-D-manno-heptose 7-phosphate + D-glycero-beta-D-manno-heptose 7-phosphate [RHEA:27489]
